7-cyano-7-deazaguanine biosynthesis in Natrinema salifodinae

Class: Purine metabolism. Proteins placed by automatic annotation (unreviewed entries).

Member: 7-carboxy-7-deazaguanine synthase (EC 4.3.99.3). Genes: queE (SAMN05216285_1667, A0A1I0NFC8)
  6-carboxy-5,6,7,8-tetrahydropterin + H(+) = 7-carboxy-7-carbaguanine + NH4(+) [RHEA:27974]
Member: 7-cyano-7-deazaguanine synthase (EC 6.3.4.20). Genes: queC (SAMN05216285_1666, A0A1I0NFS2)
  7-carboxy-7-carbaguanine + NH4(+) + 2 ATP = 7-cyano-7-carbaguanine + 2 AMP + 2 diphosphate + 2 H(+) [RHEA:27982]
